Organism: Zea mays Ki3
Source: MaizeGDB_E2P2_Ki3 E2P2 pathway table (computationally predicted pathway/genome database)

Reactions in order:
1. (1S,2R)-1-C-(indol-3-yl)glycerol 3-phosphate => indole + D-glyceraldehyde 3-phosphate (EC 4.1.2.8)
   enzyme: indole-3-glycerol-phosphate lyase, encoded by Zm00029ab062430, Zm00029ab062440, Zm00029ab062470, Zm00029ab062480, Zm00029ab062510, Zm00029ab171410, Zm00029ab315770
2. indole + dioxygen + a reduced [NADPH-hemoprotein reductase] => indolin-2-one + an oxidized [NADPH-hemoprotein reductase] + H2O (EC 1.14.14.153)
   no enzyme is linked to this step in the database
3. indolin-2-one + dioxygen + a reduced [NADPH-hemoprotein reductase] => 3-hydroxyindolin-2-one + an oxidized [NADPH-hemoprotein reductase] + H2O (EC 1.14.14.157)
   no enzyme is linked to this step in the database
4. 3-hydroxyindolin-2-one + dioxygen + a reduced [NADPH-hemoprotein reductase] => HBOA + an oxidized [NADPH-hemoprotein reductase] + H2O (EC 1.14.14.109)
   no enzyme is linked to this step in the database
5. HBOA + dioxygen + a reduced [NADPH-hemoprotein reductase] => DIBOA + an oxidized [NADPH-hemoprotein reductase] + H2O + H+ (EC 1.14.14.110)
   no enzyme is linked to this step in the database
6. UDP-α-D-glucose + DIBOA => DIBOA-β-D-glucoside + UDP (EC 2.4.1.202)
   enzyme: 2,4-dihydroxy-7-methoxy-2H-1,4-benzoxazin-3(4H)-one 2-D-glucosyltransferase, encoded by Zm00029ab034300, Zm00029ab064800, Zm00029ab097780, Zm00029ab099700, Zm00029ab139500, Zm00029ab171400, Zm00029ab309760, Zm00029ab318450, Zm00029ab318470, Zm00029ab318480, Zm00029ab318540, Zm00029ab318590

Genes (19): Zm00029ab062430, Zm00029ab062440, Zm00029ab062470, Zm00029ab062480, Zm00029ab062510, Zm00029ab171410, Zm00029ab315770, Zm00029ab034300, Zm00029ab064800, Zm00029ab097780, Zm00029ab099700, Zm00029ab139500, Zm00029ab171400, Zm00029ab309760, Zm00029ab318450, Zm00029ab318470, Zm00029ab318480, Zm00029ab318540, Zm00029ab318590

The pathway described above is: DIBOA-glucoside biosynthesis

Identifier: PWY-6949
Synonyms: DIBOA biosynthesis; DIBOA-Glc biosynthesis
Pathway class: Phytoalexin Biosynthesis
Linked pathways: DIMBOA-glucoside biosynthesis
Expected taxonomic range: Magnoliopsida
Expected taxonomic range: Magnoliopsida
References: PMID 11556781, 10385992, 12620350, 9235894, 18192444, 19577780, 10804466, 12239364

Summary (from the reference record of this pathway):
General Background Benzoxazinoids were identified in the early 1960s as secondary metabolites of the grasses (including the major agricultural crops maize (Zea mays), wheat (Triticum aestivum), and rye (Secale cereale)) that function as natural pesticides and exhibit allelopathic properties [PMID 10804466]. Benzoxazinoids are synthesized in two subfamilies of the Poaceae and sporadically in single species of the dicots [PMID 19577780]. They play an important role in defense against pests such as insects, pathogenic fungi and bacteria. The most common benzoxazinoids are DIBOA and DIMBOA. Since the aglycone benzoxazinoids are autotoxic, they are stored in glucosylated forms that have reduced chemical reactivity [PMID 10804466]. The glucosides are stored in the vacuoles [PMID 12239364]. This allows the plants to store the toxic compounds in anticipation of pathogen attacks, prompting the suggestion to name these compounds "phytoanticipins". About This Pathway The synthesis of benzoxazinoids starts with the cleavage of indole-3-glycerol phosphate (an intermediate in tryptophan biosynthesis) to form indole. Indole is a volatile compound and can be used, in conjunction with several terpenoids, to form cocktails of volatile products that are used in parasitic defense [PMID 11556781]. However, indole can be directed to the pathway described here, where is it converted into benzoxazinoids by a series of cytochrome P450-dependent monooxygenases. In successive reactions catalyzed by Bx2, Bx3, Bx4 and Bx5 four oxygen atoms are introduced into the indole moiety, producing DIBOA, whichis glucosylated by the enzymes Bx8 and Bx9, forming DIBOA-β-D-glucoside. DIBOA is the main benzoxazinoid in barley. Some plants, like maize, continue by modifying DIBOA-β-D-glucoside into DIMBOA-β-D-glucoside. This is described in pathway DIMBOA-glucoside biosynthesis.
